L-lysine biosynthesis via DAP pathway in Duganella alba

Class: Amino-acid biosynthesis. Proteins placed by automatic annotation (unreviewed entries).

Sub-pathway: (S)-tetrahydrodipicolinate from L-aspartate
Step 1 of 4: aspartate kinase (EC 2.7.2.4). Genes: GJ697_12435 (A0A6L5QGL7)
  L-aspartate + ATP = 4-phospho-L-aspartate + ADP [RHEA:23776]
Step 2 of 4: aspartate-semialdehyde dehydrogenase (EC 1.2.1.11). Genes: asd (GJ697_10980, A0A6L5QFH2)
  L-aspartate 4-semialdehyde + phosphate + NADP(+) = 4-phospho-L-aspartate + NADPH + H(+) [RHEA:24284]
Step 3 of 4: 4-hydroxy-tetrahydrodipicolinate synthase (EC 4.3.3.7). Genes: dapA (GJ697_10585, A0A6L5QH01), dapA (GJ697_28920, A0A6L5QQA3)
  L-aspartate 4-semialdehyde + pyruvate = (2S,4S)-4-hydroxy-2,3,4,5-tetrahydrodipicolinate + H2O + H(+) [RHEA:34171]
Step 4 of 4: 4-hydroxy-tetrahydrodipicolinate reductase (EC 1.17.1.8). Genes: dapB (GJ697_21190, A0A6L5QKM1)
  (S)-2,3,4,5-tetrahydrodipicolinate + NAD(+) + H2O = (2S,4S)-4-hydroxy-2,3,4,5-tetrahydrodipicolinate + NADH + H(+) [RHEA:35323]
  (S)-2,3,4,5-tetrahydrodipicolinate + NADP(+) + H2O = (2S,4S)-4-hydroxy-2,3,4,5-tetrahydrodipicolinate + NADPH + H(+) [RHEA:35331]

Sub-pathway: LL-2,6-diaminopimelate from (S)-tetrahydrodipicolinate (succinylase route)
Step 1 of 3: 2,3,4,5-tetrahydropyridine-2,6-dicarboxylate N-succinyltransferase (EC 2.3.1.117). Genes: dapD (GJ697_26085, A0A6L5QND1)
  (S)-2,3,4,5-tetrahydrodipicolinate + succinyl-CoA + H2O = (S)-2-succinylamino-6-oxoheptanedioate + CoA [RHEA:17325]
Step 3 of 3: succinyl-diaminopimelate desuccinylase (EC 3.5.1.18). Genes: dapE (GJ697_26065, A0A6L5QN90)
  N-succinyl-(2S,6S)-2,6-diaminopimelate + H2O = (2S,6S)-2,6-diaminopimelate + succinate [RHEA:22608]

Sub-pathway: DL-2,6-diaminopimelate from LL-2,6-diaminopimelate
Step 1 of 1: diaminopimelate epimerase (EC 5.1.1.7). Genes: dapF (GJ697_02680, A0A6L5QAA7)
  (2S,6S)-2,6-diaminopimelate = meso-2,6-diaminopimelate [RHEA:15393]

Sub-pathway: L-lysine from DL-2,6-diaminopimelate
Step 1 of 1: diaminopimelate decarboxylase (EC 4.1.1.20). Genes: lysA (GJ697_09395, A0A6L5QE80)
  meso-2,6-diaminopimelate + H(+) = L-lysine + CO2 [RHEA:15101]
